Amino acids and related molecules in Methyloceanibacter marginalis R 67177
Subsystem of EMBL GEMs Methyloceanibacter marginalis R 67177, a genome-scale metabolic model of Methyloceanibacter marginalis R 67177. It holds 6 reactions and 3 genes.
The model file names no subsystems; reactions are grouped by the subsystem or pathway that their identifiers have in BiGG, VMH, KEGG or MetaCyc, so a group may be only a fragment of its pathway.

reaction | equation | compartment | EC | gene rule | PMID
IZPN_1: Imidazolonepropionase | H2O + 4-Imidazolone-5-propanoate => N-Formimidoyl-L-glutamate | cytosol | 3.5.2, 3.5.2.7 | - | -
ORNTAC_1: Ornithine transacetylase | N2-Acetyl-L-ornithine + L-Glutamate <=> N-Acetyl-L-glutamate + L Ornithine | cytosol | 2.3.1.35 | - | -
OCBT_1: Ornithine carbamoyltransferase | Carbamoyl phosphate + L Ornithine <=> L-Citrulline + H+ + Phosphate | cytosol | 2.1.3.3 | WP_069622760.1 | -
PRAMPC_1: Phosphoribosyl AMP cyclohydrolase | H+ + H2O + 1-(5-Phosphoribosyl)-AMP => 1-(5-Phosphoribosyl)-5-[(5-phosphoribosylamino)methylideneamino]imidazole-4-carboxamide | cytosol | 3.5.4.19 | WP_069623381.1 | -
METSR_S1: L methionine S oxide reductase  trdrd | Reduced thioredoxin + L Methionine S oxide => H2O + L-Methionine + Oxidized thioredoxin | cytosol | 1.8.4.13, 1.8.4.14 | WP_069623395.1 | -
METSR_S2: L methionine S oxide reductase  H2O2 | Hydrogen peroxide + L-Methionine => H2O + L Methionine S oxide | cytosol | - | WP_069623395.1 | -